Organism: Zea mays CML69
Source: MaizeGDB_E2P2_CML69 E2P2 pathway table (computationally predicted pathway/genome database)

Steps:
1. (S)-malate + NAD+ <=> oxaloacetate + NADH + H+ (EC 1.1.1.37)
   enzyme: (S)-malate dehydrogenase (NAD(+), oxaloacetate-forming), encoded by Zm00020ab041870, Zm00020ab046490, Zm00020ab053350, Zm00020ab059650, Zm00020ab062610, Zm00020ab075570, Zm00020ab135470, Zm00020ab159930, Zm00020ab181600, Zm00020ab190560, Zm00020ab195780, Zm00020ab224610, Zm00020ab300710, Zm00020ab332600, Zm00020ab345030, Zm00020ab348940, Zm00020ab428270, Zm00020ab439810
2. oxaloacetate + ATP <=> CO2 + phosphoenolpyruvate + ADP (EC 4.1.1.49)
   enzyme: phosphoenolpyruvate carboxykinase (ATP), encoded by Zm00020ab011720, Zm00020ab204290, Zm00020ab261850, Zm00020ab403930, Zm00020ab437030
3. (S)-malate + NAD+ => pyruvate + CO2 + NADH (EC 1.1.1.38)
   enzyme: malate dehydrogenase (oxaloacetate-decarboxylating), encoded by Zm00020ab326430
4. (S)-malate + NADP+ => pyruvate + CO2 + NADPH (EC 1.1.1.40)
   enzyme: malate dehydrogenase (oxaloacetate-decarboxylating) (NADP(+)), encoded by Zm00020ab011250, Zm00020ab039480, Zm00020ab060020, Zm00020ab116620, Zm00020ab122010, Zm00020ab123010, Zm00020ab138530, Zm00020ab156000, Zm00020ab287820, Zm00020ab290110, Zm00020ab290120, Zm00020ab354840, Zm00020ab376230, Zm00020ab379960, Zm00020ab407420
5. H2O + pyruvate + ATP <=> 2 H+ + phosphate + phosphoenolpyruvate + AMP (EC 2.7.9.2)
   no enzyme is linked to this step in the database
   follows step 3
6. phosphoenolpyruvate + H2O <=> 2-phospho-D-glycerate (EC 4.2.1.11)
   enzyme: phosphopyruvate hydratase, encoded by Zm00020ab000280, Zm00020ab012430, Zm00020ab027040, Zm00020ab099480, Zm00020ab212010, Zm00020ab274410, Zm00020ab292110, Zm00020ab315990, Zm00020ab361660, Zm00020ab379440, Zm00020ab383790, Zm00020ab403510, Zm00020ab428700
   follows step 2
7. 2-phospho-D-glycerate <=> 3-phospho-D-glycerate (EC 5.4.2.12)
   enzyme: phosphoglycerate mutase (2,3-diphosphoglycerate-independent), encoded by Zm00020ab010000, Zm00020ab010010, Zm00020ab016230, Zm00020ab030940, Zm00020ab036850, Zm00020ab074470, Zm00020ab111210, Zm00020ab139110, Zm00020ab151150, Zm00020ab364640, Zm00020ab374000, Zm00020ab416770, Zm00020ab445040
8. 3-phospho-D-glycerate + ATP <=> 3-phospho-D-glyceroyl phosphate + ADP (EC 2.7.2.3)
   enzyme: phosphoglycerate kinase, encoded by Zm00020ab047790, Zm00020ab047820, Zm00020ab152050, Zm00020ab236030, Zm00020ab295630, Zm00020ab357580
9. H+ + 3-phospho-D-glyceroyl phosphate + NADH <=> D-glyceraldehyde 3-phosphate + phosphate + NAD+ (EC 1.2.1.12)
   enzyme: glyceraldehyde-3-phosphate dehydrogenase (phosphorylating), encoded by Zm00020ab081790, Zm00020ab110730, Zm00020ab175160, Zm00020ab186010, Zm00020ab193670, Zm00020ab210280, Zm00020ab236130, Zm00020ab249660, Zm00020ab265140, Zm00020ab337170, Zm00020ab431340, Zm00020ab431390, Zm00020ab431520, Zm00020ab431640
10. glycerone phosphate <=> D-glyceraldehyde 3-phosphate (EC 5.3.1.1)
   enzyme: triose-phosphate isomerase, encoded by Zm00020ab039060, Zm00020ab104270, Zm00020ab125100, Zm00020ab264390, Zm00020ab305910, Zm00020ab323680, Zm00020ab324330, Zm00020ab340780, Zm00020ab350680, Zm00020ab372930
   follows step 11
11. glycerone phosphate + D-glyceraldehyde 3-phosphate <=> β-D-fructofuranose 1,6-bisphosphate (EC 4.1.2.13)
   enzyme: fructose-bisphosphate aldolase, encoded by Zm00020ab051890, Zm00020ab063220, Zm00020ab126990, Zm00020ab145530, Zm00020ab160440, Zm00020ab173700, Zm00020ab191170, Zm00020ab203870, Zm00020ab274800, Zm00020ab339570, Zm00020ab365850, Zm00020ab370370, Zm00020ab392140, Zm00020ab414210
   follows step 9
12. β-D-fructofuranose 1,6-bisphosphate + H2O => β-D-fructofuranose 6-phosphate + phosphate (EC 3.1.3.11; location: periplasm (sensu Gram-negative Bacteria), cytosol)
   enzyme: fructose-bisphosphatase, encoded by Zm00020ab012490, Zm00020ab148060, Zm00020ab353320, Zm00020ab395180
13. β-D-fructofuranose 6-phosphate <=> α-D-glucose 6-phosphate (EC 5.3.1.9)
   enzyme: glucose-6-phosphate isomerase, encoded by Zm00020ab059800, Zm00020ab101780, Zm00020ab320110

Genes (116): Zm00020ab041870, Zm00020ab046490, Zm00020ab053350, Zm00020ab059650, Zm00020ab062610, Zm00020ab075570, Zm00020ab135470, Zm00020ab159930, Zm00020ab181600, Zm00020ab190560, Zm00020ab195780, Zm00020ab224610, Zm00020ab300710, Zm00020ab332600, Zm00020ab345030, Zm00020ab348940, Zm00020ab428270, Zm00020ab439810, Zm00020ab011720, Zm00020ab204290, Zm00020ab261850, Zm00020ab403930, Zm00020ab437030, Zm00020ab326430, Zm00020ab011250, Zm00020ab039480, Zm00020ab060020, Zm00020ab116620, Zm00020ab122010, Zm00020ab123010, Zm00020ab138530, Zm00020ab156000, Zm00020ab287820, Zm00020ab290110, Zm00020ab290120, Zm00020ab354840, Zm00020ab376230, Zm00020ab379960, Zm00020ab407420, Zm00020ab000280, Zm00020ab012430, Zm00020ab027040, Zm00020ab099480, Zm00020ab212010, Zm00020ab274410, Zm00020ab292110, Zm00020ab315990, Zm00020ab361660, Zm00020ab379440, Zm00020ab383790, Zm00020ab403510, Zm00020ab428700, Zm00020ab010000, Zm00020ab010010, Zm00020ab016230, Zm00020ab030940, Zm00020ab036850, Zm00020ab074470, Zm00020ab111210, Zm00020ab139110, Zm00020ab151150, Zm00020ab364640, Zm00020ab374000, Zm00020ab416770, Zm00020ab445040, Zm00020ab047790, Zm00020ab047820, Zm00020ab152050, Zm00020ab236030, Zm00020ab295630, Zm00020ab357580, Zm00020ab081790, Zm00020ab110730, Zm00020ab175160, Zm00020ab186010, Zm00020ab193670, Zm00020ab210280, Zm00020ab236130, Zm00020ab249660, Zm00020ab265140, Zm00020ab337170, Zm00020ab431340, Zm00020ab431390, Zm00020ab431520, Zm00020ab431640, Zm00020ab039060, Zm00020ab104270, Zm00020ab125100, Zm00020ab264390, Zm00020ab305910, Zm00020ab323680, Zm00020ab324330, Zm00020ab340780, Zm00020ab350680, Zm00020ab372930, Zm00020ab051890, Zm00020ab063220, Zm00020ab126990, Zm00020ab145530, Zm00020ab160440, Zm00020ab173700, Zm00020ab191170, Zm00020ab203870, Zm00020ab274800, Zm00020ab339570, Zm00020ab365850, Zm00020ab370370, Zm00020ab392140, Zm00020ab414210, Zm00020ab012490, Zm00020ab148060, Zm00020ab353320, Zm00020ab395180, Zm00020ab059800, Zm00020ab101780, Zm00020ab320110

The pathway described above is: gluconeogenesis I

Identifier: GLUCONEO-PWY
Pathway class: Gluconeogenesis
Linked pathways: (S)-malate -> acetyl-CoA + H2O + glyoxylate => H+ + (S)-malate + coenzyme A
Evidence in the reference record: experimental

Summary (from the reference record of this pathway):
Gluconeogenesis is the generation of glucose from non-sugar carbon substrates like pyruvate, lactate, glycerol and a variety of amino acids. The conversion of amino acids into sugars occurs through the release of acetyl-CoA during their oxidation (e.g. fatty acid β-oxidation II (peroxisome)), which is then converted into oxaloacetate via the glyoxylate cycle. Pyruvate orthophosphate dikinase (PPDK), which catalyzes the conversion of pyruvate into phosphoenolpyruvate (PEP), is known for its role in C4 photosynthesis but has no established function in C3 plants. In Arabidopsis thaliana, one gene is thought to encode this enzyme. It has been proposed that it might provide a source of PEP to gluconeogenesis although this remains to be ascertained [PMID 16915520]. Although many of the steps in the gluconeogenesis pathways are shared with those of the glycolysis IV (plant cytosol), gluconeogenesis cannot be considered as a reversible occurrence of glycolysis because the three irreversible steps in glycolysis are bypassed in gluconeogenesis. Indeed, this mechanism ensures that both pathways do not function at the same time. One of these bypasses is the conversion step from fructose 1,6-bisphosphate to β-D-fructofuranose 6-phosphate: the glycolytic reaction is irreversibly catalyzed by phosphofructokinase, whereas, in gluconeogenesis, this is performed by a fructose-1.6-bisphosphatase. Further details concerning the regulation of gluconeogenesis/glycolysis can be found in. Note: The existence of this pathway in poplar has been computationally predicted. A preliminary review by a curator, based on various criteria, indicates that the pathway might be relevant in poplar. Nevertheless, the existence of this pathway in poplar has not been experimentally verified. For more information on the pathway please refer to the corresponding PlantCyc pathway linked to this page.
